Coenzyme metabolism > iron-sulfur cluster assembly machinery > plastidial SUF system > transfer phase > scaffold protein (HCF101)
Cucumis sativus L., MapMan bin assignment (PLAZA 5.0)

Identifier: 7.11.1.2.3
Parent bin: Coenzyme metabolism > iron-sulfur cluster assembly machinery > plastidial SUF system > transfer phase

Genes assigned to this bin (1):
- CsaV3_1G030840
